Ubiquinone biosynthesis in Pleomorphomonas diazotrophica

Class: Cofactor biosynthesis. Proteins placed by automatic annotation (unreviewed entries).

Member: 4-hydroxybenzoate polyprenyltransferase (EC 2.5.1.39). Genes: ubiA (CXZ10_18210, A0A1I4TT56)
  all-trans-octaprenyl diphosphate + 4-hydroxybenzoate = 4-hydroxy-3-(all-trans-octaprenyl)benzoate + diphosphate [RHEA:27782]
Member: 2-methoxy-6-polyprenyl-1,4-benzoquinol methylase (EC 2.1.1.201); demethylmenaquinone methyltransferase (EC 2.1.1.163). Genes: ubiE (CXZ10_14130, A0A1I4SU80)
  a 2-methoxy-6-(all-trans-polyprenyl)benzene-1,4-diol + S-adenosyl-L-methionine = a 5-methoxy-2-methyl-3-(all-trans-polyprenyl)benzene-1,4-diol + S-adenosyl-L-homocysteine + H(+) [RHEA:28286]
  a 2-demethylmenaquinol + S-adenosyl-L-methionine = a menaquinol + S-adenosyl-L-homocysteine + H(+) [RHEA:42640]
Member: 3-demethylubiquinol 3-O-methyltransferase (EC 2.1.1.64); 2-polyprenyl-6-hydroxyphenol methylase (EC 2.1.1.222). Genes: ubiG (CXZ10_19605, A0A1I4RJ56)
  a 3-demethylubiquinol + S-adenosyl-L-methionine = a ubiquinol + S-adenosyl-L-homocysteine + H(+) [RHEA:44380]
  a 3-(all-trans-polyprenyl)benzene-1,2-diol + S-adenosyl-L-methionine = a 2-methoxy-6-(all-trans-polyprenyl)phenol + S-adenosyl-L-homocysteine + H(+) [RHEA:31411]
Other members. Genes: CXZ10_02940 (A0A1I4QXC8), ubiU (CXZ10_19300, A0A1I4RL66), ubiV (CXZ10_19295, A0A1I4RL84), CXZ10_14640 (A0A1I4SYH5), ubiB (CXZ10_14135, A0A2N3LV76)
